Target: Zfp628
Organism: Rattus norvegicus (translated from human by orthology)
Identifier: D3ZI74

Regulation collected from pathway and interaction resources:
E2f4 regulates transcription of Zfp628 [HTRIdb; PMID 17531812]